Pyrimidine biosynthesis in Pyruvatibacter mobilis CGMCC 1.15125

Genome GCF_012848855.1 (Alphaproteobacteria); 10 of 10 orthologous groups present.

- PyrB, Asparta (COG0540; Hte carbamoyltransferase, catalytic subunit): HG718_RS05480 (WP_160587666.1, 327 aa)
- PyrC, Dihydroorotase (COG0418; EC 3.5.2.3): HG718_RS10810 (WP_160588446.1, 344 aa)
- AllB, Dihydroorotase (COG0044; EC 3.5.2.3): HG718_RS05475 (WP_160587665.1, 427 aa)
- PyrD, Dihydroorotate dehydrogenase (COG0167; EC 1.3.5.2): HG718_RS11390 (WP_160586847.1, 354 aa)
- PyrE, Orotate phosphoribosyltransferase (COG0461; EC 2.4.2.10): HG718_RS05680 (WP_160587696.1, 200 aa)
- PyrF, Orotidine-5'-phosphate decarboxylase (COG0284; EC 4.1.1.23): HG718_RS12045 (WP_160586926.1, 239 aa)
- Adk, Adenylate kinase (COG0563; EC 2.7.4.3): HG718_RS05175 (WP_027837642.1, 192 aa)
- PyrH, Uridylate kinase (COG0528; EC 2.7.4.22): HG718_RS07590 (WP_027841409.1, 241 aa)
- Ndk, Nucleoside diphosphate kinase (COG0105; EC 2.7.4.6): HG718_RS08185 (WP_027840111.1, 140 aa)
- PyrG, CTP synthase (UTP-ammonia lyase) (COG0504; EC 6.3.4.2): HG718_RS07450 (WP_160588107.1, 542 aa)
